Organism: Helianthus annuus
Source: MapMan bin assignment (PLAZA 5.0)

Genes assigned to this bin (4):
HanXRQChr13g0389801, HanXRQChr16g0525731, HanXRQChr12g0374381, HanXRQChr09g0257521

MapMan bin: Photosynthesis > photorespiration > glycolate oxidase
Identifier: 1.3.2
Parent bin: Photosynthesis > photorespiration
